Organism: Punica granatum
Source: MapMan bin assignment (PLAZA 5.0)

Genes assigned to this bin (1):
- PGR031G1044

MapMan bin: Protein translocation > chloroplast > thylakoid membrane SRP insertion system > TIC-to-SRP handover factor (LTD)
Identifier: 23.1.7.1
Parent bin: Protein translocation > chloroplast > thylakoid membrane SRP insertion system
